# Exopolysaccharide biosynthesis - Desulfosarcina alkanivorans
KEGG pathway dalk00543
Organism: Desulfosarcina alkanivorans (Prokaryotes > Bacteria > Thermodesulfobacteriota > Desulfosarcina)
Derived from the reference map by orthology, which does not show that the pathway is active here.
Only part of this genome's gene assignments is listed here.
Class: Metabolism > Glycan biosynthesis and metabolism

[Genes]
  DSCA_59050: serine acetyltransferase [K00640; EC 2.3.1.30]
  DSCA_09600: glycosyl transferase [K02851; EC 2.7.8.33, 2.7.8.35]
  DSCA_36170: acyltransferase [K13663; EC 2.3.1.-]
  DSCA_03970: alginate O-acetyltransferase complex protein AlgI [K19294]
